# Efferocytosis - Simiduia agarivorans
KEGG pathway saga04148
Organism: Simiduia agarivorans (Prokaryotes > Bacteria > other Gammaproteobacteria > Simiduia)
Genes are placed on KEGG's reference pathway by orthology. The organism may not use every step.
Class: Cellular Processes > Transport and catabolism

Genes
  M5M_07035: ornithine decarboxylase [K01581; EC 4.1.1.17]
  M5M_17640: ubiquinol-cytochrome c reductase, iron-sulfur subunit [K00411; EC 7.1.1.8]
